One subsystem of EMBL GEMs Halanaerobium hydrogeniformans, a genome-scale metabolic model of Halanaerobium hydrogeniformans: 10 reactions and 7 genes.
The model file names no subsystems; reactions are grouped by the subsystem or pathway that their identifiers have in BiGG, VMH, KEGG or MetaCyc, so a group may be only a fragment of its pathway.

1. Acetylornithine deacetylase, EC 3.5.1.14, 3.5.1.16
   N2-Acetyl-L-ornithine + H2O -> Acetate + L Ornithine  (cytosol)
   Genes: WP_095522102.1

2. N6 acetyl LL 2 6 diaminoheptanedioate amidohydrolase
   H2O + N6 Acetyl LL 2 6 diaminopimelate <-> LL-2,6-Diaminoheptanedioate + Acetate  (cytosol)

3. Ornithine transacetylase, EC 2.3.1.35
   N2-Acetyl-L-ornithine + L-Glutamate <-> N-Acetyl-L-glutamate + L Ornithine  (cytosol)

4. Tetrahydrodipicolinate acetyltransferase, EC 2.3.1.-, 2.3.1.89
   Acetyl-CoA + H2O + 2,3,4,5-Tetrahydrodipicolinate -> CoA + N Acetyl L 2 amino 6 oxopimelate  (cytosol)
   Genes: WP_013405733.1

5. Acetyl L L diaminopimelate aminotransferase
   L-Glutamate + N Acetyl L 2 amino 6 oxopimelate -> 2-Oxoglutarate + N6 Acetyl LL 2 6 diaminopimelate  (cytosol)
   Genes: WP_013406775.1

6. Imidazoleglycerol phosphate dehydratase, EC 4.2.1.19
   D-erythro-1-(Imidazol-4-yl)glycerol 3-phosphate + H+ -> H2O + 3-(Imidazol-4-yl)-2-oxopropyl phosphate  (cytosol)
   Genes: WP_013406739.1

7. Histidinol phosphate transaminase, EC 2.6.1.9
   L-Glutamate + 3-(Imidazol-4-yl)-2-oxopropyl phosphate -> 2-Oxoglutarate + H+ + L-Histidinol phosphate  (cytosol)
   Genes: WP_013404950.1

8. Phosphoribosyl AMP cyclohydrolase, EC 3.5.4.19
   H+ + H2O + 1-(5-Phosphoribosyl)-AMP -> 1-(5-Phosphoribosyl)-5-[(5-phosphoribosylamino)methylideneamino]imidazole-4-carboxamide  (cytosol)
   Genes: WP_013406735.1

9. L methionine R oxide reductase  trdrd
   Reduced thioredoxin + L methionine R oxide -> H2O + L-Methionine + Oxidized thioredoxin  (cytosol)
   Genes: WP_013405671.1

10. L methionine R oxide  H2O2
   Hydrogen peroxide + L-Methionine -> H2O + L methionine R oxide  (cytosol)
   Genes: WP_013405671.1

Genes: WP_095522102.1, WP_013405733.1, WP_013406775.1, WP_013404950.1, WP_013406739.1, WP_013405671.1, WP_013406735.1

Subsystem: Amino acids and related molecules